Organism: Oryza sativa Kitaake
Source: MapMan bin assignment (PLAZA 5.0)

Alpha subcomplex (11):
OsKitaake07g246700 OsKitaake04g072800 OsKitaake01g295700 OsKitaake03g155000 OsKitaake02g383400 OsKitaake03g071100 OsKitaake05g208900 OsKitaake03g143100 OsKitaake05g245300 OsKitaake10g206800 OsKitaake01g335300

Carbonic anhydrase component (3):
OsKitaake07g248500 OsKitaake12g050700 OsKitaake01g129000

Component CAL (1):
OsKitaake02g182500

Beta subcomplex (12):
OsKitaake01g314200 OsKitaake01g326300 OsKitaake02g211900 OsKitaake03g025500 OsKitaake05g017700 OsKitaake06g281400 OsKitaake06g289000 OsKitaake08g161500 OsKitaake08g204800 OsKitaake09g145700 OsKitaake10g184600 OsKitaake10g204100

Component NduFS4 (1):
OsKitaake07g209000

Component NduFS5 (1):
OsKitaake08g246800

Component NduFS6 (1):
OsKitaake08g040500

Component NDUFC1 (1):
OsKitaake09g198000

Component NDUFC2 (1):
OsKitaake07g151000

Component P1 (1):
OsKitaake03g294700

Component P2 (2):
OsKitaake09g205800, OsKitaake08g249000

MapMan bin: Cellular respiration > oxidative phosphorylation > NADH dehydrogenase complex > non-core modules
Identifier: 2.4.1.4
Parent bin: Cellular respiration > oxidative phosphorylation > NADH dehydrogenase complex
Child terms with annotated genes: Cellular respiration > oxidative phosphorylation > NADH dehydrogenase complex > non-core modules > alpha subcomplex (11); Cellular respiration > oxidative phosphorylation > NADH dehydrogenase complex > non-core modules > carbonic anhydrase component (gamma-CA) (3); Cellular respiration > oxidative phosphorylation > NADH dehydrogenase complex > non-core modules > component CAL (1); Cellular respiration > oxidative phosphorylation > NADH dehydrogenase complex > non-core modules > beta subcomplex (12); Cellular respiration > oxidative phosphorylation > NADH dehydrogenase complex > non-core modules > component NduFS4 (1); Cellular respiration > oxidative phosphorylation > NADH dehydrogenase complex > non-core modules > component NduFS5 (1); Cellular respiration > oxidative phosphorylation > NADH dehydrogenase complex > non-core modules > component NduFS6 (1); Cellular respiration > oxidative phosphorylation > NADH dehydrogenase complex > non-core modules > component NDUFC1 (1); Cellular respiration > oxidative phosphorylation > NADH dehydrogenase complex > non-core modules > component NDUFC2 (1); Cellular respiration > oxidative phosphorylation > NADH dehydrogenase complex > non-core modules > component P1 (1); Cellular respiration > oxidative phosphorylation > NADH dehydrogenase complex > non-core modules > component P2 (2)
